# Terpenoid backbone biosynthesis - Photobacterium damselae subsp. damselae
KEGG pathway pds00900
Organism: Photobacterium damselae subsp. damselae (Prokaryotes > Bacteria > other Gammaproteobacteria > Photobacterium)
Projected from a reference pathway through KEGG orthologs, so not all of it need apply to this organism.
Class: Metabolism > Metabolism of terpenoids and polyketides

Terpenoids, also known as isoprenoids, are a large class of natural products consisting of isoprene (C5) units. There are two biosynthetic pathways, the mevalonate pathway and the non-mevalonate pathway or the MEP/DOXP pathway, for the terpenoid building blocks: isopentenyl diphosphate (IPP) and dimethylallyl diphosphate (DMAPP). The action of prenyltransferases then generates higher-order building blocks: geranyl diphosphate (GPP), farsenyl diphosphate (FPP), and geranylgeranyl diphosphate (GGPP), which are the precursors of monoterpenoids (C10), sesquiterpenoids (C15), and diterpenoids (C20), respectively. Condensation of these building blocks gives rise to the precursors of sterols (C30) and carotenoids (C40). The MEP/DOXP pathway is absent in higher animals and fungi, but in green plants the MEP/DOXP and mevalonate pathways co-exist in separate cellular compartments. The MEP/DOXP pathway, operating in the plastids, is responsible for the formation of essential oil monoterpenes and linalyl acetate, some sesquiterpenes, diterpenes, and carotenoids and phytol. The mevalonate pathway, operating in the cytosol, gives rise to triterpenes, sterols, and most sesquiterpenes.

## C5 isoprenoid biosynthesis, non-mevalonate pathway (module M00096, complete in this genome)
1. D-Glyceraldehyde 3-phosphate + Pyruvate <=> 1-Deoxy-D-xylulose 5-phosphate. Pyruvate + D-Glyceraldehyde 3-phosphate <=> 1-Deoxy-D-xylulose 5-phosphate + CO2 (R05636, EC 2.2.1.7). Catalysed by 1-deoxy-D-xylulose-5-phosphate synthase: CAY62_03065.
2. 1-Deoxy-D-xylulose 5-phosphate => 2-C-Methyl-D-erythritol 4-phosphate. 2-C-Methyl-D-erythritol 4-phosphate + NADP+ <=> 1-Deoxy-D-xylulose 5-phosphate + NADPH + H+ (R05688, EC 1.1.1.267). Catalysed by 1-deoxy-D-xylulose-5-phosphate reductoisomerase: CAY62_11070.
3. 2-C-Methyl-D-erythritol 4-phosphate => 4-(Cytidine 5'-diphospho)-2-C-methyl-D-erythritol. 2-C-Methyl-D-erythritol 4-phosphate + CTP <=> 4-(Cytidine 5'-diphospho)-2-C-methyl-D-erythritol + Diphosphate (R05633, EC 2.7.7.60). Catalysed by 2-C-methyl-D-erythritol 4-phosphate cytidylyltransferase: CAY62_11625.
4. 4-(Cytidine 5'-diphospho)-2-C-methyl-D-erythritol => 2-Phospho-4-(cytidine 5'-diphospho)-2-C-methyl-D-erythritol. 4-(Cytidine 5'-diphospho)-2-C-methyl-D-erythritol + ATP <=> 2-Phospho-4-(cytidine 5'-diphospho)-2-C-methyl-D-erythritol + ADP (R05634, EC 2.7.1.148). Catalysed by 4-diphosphocytidyl-2-C-methyl-D-erythritol kinase: CAY62_10425.
5. 2-Phospho-4-(cytidine 5'-diphospho)-2-C-methyl-D-erythritol => 2-C-Methyl-D-erythritol 2,4-cyclodiphosphate. 2-Phospho-4-(cytidine 5'-diphospho)-2-C-methyl-D-erythritol <=> 2-C-Methyl-D-erythritol 2,4-cyclodiphosphate + CMP (R05637, EC 4.6.1.12). Catalysed by 2-C-methyl-D-erythritol 2,4-cyclodiphosphate synthase: CAY62_11620.
6. 2-C-Methyl-D-erythritol 2,4-cyclodiphosphate => 1-Hydroxy-2-methyl-2-butenyl 4-diphosphate. 2-C-Methyl-D-erythritol 2,4-cyclodiphosphate + 2 Reduced ferredoxin <=> 1-Hydroxy-2-methyl-2-butenyl 4-diphosphate + H2O + 2 Oxidized ferredoxin (R08689, EC 1.17.7.1). Catalysed by (E)-4-hydroxy-3-methylbut-2-enyl-diphosphate synthase: CAY62_02900. Alternatively: 1-Hydroxy-2-methyl-2-butenyl 4-diphosphate + H2O + Oxidized flavodoxin <=> 2-C-Methyl-D-erythritol 2,4-cyclodiphosphate + Reduced flavodoxin (R10859, EC 1.17.7.3). Catalysed by (E)-4-hydroxy-3-methylbut-2-enyl-diphosphate synthase: CAY62_02900.
7. 1-Hydroxy-2-methyl-2-butenyl 4-diphosphate => Isopentenyl diphosphate. 1-Hydroxy-2-methyl-2-butenyl 4-diphosphate + 2 Reduced ferredoxin + 2 H+ <=> Isopentenyl diphosphate + 2 Oxidized ferredoxin + H2O (R05884, EC 1.17.7.4). Catalysed by 4-hydroxy-3-methylbut-2-en-1-yl diphosphate reductase: CAY62_02000, CAY62_19910, CAY62_20815.
8. Isopentenyl diphosphate <=> Dimethylallyl diphosphate (R01123, EC 5.3.3.2). Catalysed by isopentenyl-diphosphate Delta-isomerase: CAY62_01480.

## C10-C20 isoprenoid biosynthesis, bacteria (module M00364, complete in this genome)
1. Dimethylallyl diphosphate + Isopentenyl diphosphate => Geranyl diphosphate. Dimethylallyl diphosphate + Isopentenyl diphosphate <=> Diphosphate + Geranyl diphosphate (R01658, EC 2.5.1.1). Catalysed by farnesyl diphosphate synthase: CAY62_03070.
2. Geranyl diphosphate + Isopentenyl diphosphate => trans,trans-Farnesyl diphosphate. Geranyl diphosphate + Isopentenyl diphosphate <=> Diphosphate + trans,trans-Farnesyl diphosphate (R02003, EC 2.5.1.10). Catalysed by farnesyl diphosphate synthase: CAY62_03070.
3. trans,trans-Farnesyl diphosphate + Isopentenyl diphosphate => Geranylgeranyl diphosphate. Reaction R02061. No gene is listed for this step.

## Further reactions
Acetyl-CoA <=> Acetoacetyl-CoA. 2 Acetyl-CoA <=> CoA + Acetoacetyl-CoA (R00238, EC 2.3.1.9). Catalysed by acetyl-CoA C-acetyltransferase: CAY62_04600.
trans-Anhydromevalonate 5-phosphate => Isopentenyl phosphate. trans-Anhydromevalonate 5-phosphate <=> Isopentenyl phosphate + CO2 (R12895, EC 4.1.1.126). Catalysed by flavin prenyltransferase: CAY62_01155.
1-Hydroxy-2-methyl-2-butenyl 4-diphosphate => Dimethylallyl diphosphate. Dimethylallyl diphosphate + 2 Oxidized ferredoxin + H2O <=> 1-Hydroxy-2-methyl-2-butenyl 4-diphosphate + 2 Reduced ferredoxin + 2 H+ (R08210, EC 1.17.7.4). Catalysed by 4-hydroxy-3-methylbut-2-en-1-yl diphosphate reductase: CAY62_02000, CAY62_19910, CAY62_20815.
trans,trans-Farnesyl diphosphate => di-trans,poly-cis-Undecaprenyl diphosphate. trans,trans-Farnesyl diphosphate + 8 Isopentenyl diphosphate <=> di-trans,poly-cis-Undecaprenyl diphosphate + 8 Diphosphate (R06447, EC 2.5.1.31). Catalysed by undecaprenyl diphosphate synthase: CAY62_11080.
trans,trans-Farnesyl diphosphate => all-trans-Octaprenyl diphosphate. trans,trans-Farnesyl diphosphate + 5 Isopentenyl diphosphate <=> all-trans-Octaprenyl diphosphate + 5 Diphosphate (R09248, EC 2.5.1.90). Catalysed by octaprenyl-diphosphate synthase: CAY62_01185.

## Compounds on the reference map, across all species
Pyruvate; Acetyl-CoA; D-Glyceraldehyde 3-phosphate; Isopentenyl diphosphate; Dimethylallyl diphosphate; Acetoacetyl-CoA; Geranyl diphosphate; Geranylgeranyl diphosphate; (S)-3-Hydroxy-3-methylglutaryl-CoA; (R)-Mevalonate; trans,trans-Farnesyl diphosphate; (R)-5-Phosphomevalonate; (2E,6E)-Farnesol; (R)-5-Diphosphomevalonate; all-trans-Hexaprenyl diphosphate; cis-1,4-Polyisoprene; 2-trans,6-trans-Farnesal; all-trans-Nonaprenyl diphosphate; all-trans-Octaprenyl diphosphate; all-trans-Heptaprenyl diphosphate; all-trans-Pentaprenyl diphosphate; Protein C-terminal S-farnesyl-L-cysteine; di-trans,poly-cis-Undecaprenyl diphosphate; Protein C-terminal S-farnesyl-L-cysteine methyl ester; Phytyl diphosphate; ditrans,polycis-Polyprenyl diphosphate; Polyprenol; 2-C-Methyl-D-erythritol 4-phosphate; 4-(Cytidine 5'-diphospho)-2-C-methyl-D-erythritol; 2-Phospho-4-(cytidine 5'-diphospho)-2-C-methyl-D-erythritol; 1-Deoxy-D-xylulose 5-phosphate; 2-C-Methyl-D-erythritol 2,4-cyclodiphosphate; 1-Hydroxy-2-methyl-2-butenyl 4-diphosphate; Isoprene; 2-cis,6-trans-Farnesyl diphosphate; all-trans-Decaprenyl diphosphate; trans,octacis-Decaprenyl diphosphate; Farnesylcysteine; 2-cis,6-cis-Farnesyl diphosphate; tritrans,heptacis-Undecaprenyl diphosphate; trans,polycis-Polyprenyl diphosphate; S-Farnesyl protein; trans,trans-Farnesyl phosphate; Isopentenyl phosphate; (R)-Mevalonate 3-phosphate; (R)-Mevalonate 3,5-bisphosphate; trans-Anhydromevalonate 5-phosphate

## Modules complete in this genome
C10-C20 isoprenoid biosynthesis, bacteria (M00364)
C5 isoprenoid biosynthesis, non-mevalonate pathway (M00096)

## Related pathways
Glycolysis / Gluconeogenesis; Ubiquinone and other terpenoid-quinone biosynthesis; Cysteine and methionine metabolism
